EMBL GEMs Pandoraea pnomenusa DSM 16536: Putative Transporters
Organism: Pandoraea pnomenusa DSM 16536
4 reactions and 3 genes.
The model file names no subsystems; reactions are grouped by the subsystem or pathway that their identifiers have in BiGG, VMH, KEGG or MetaCyc, so a group may be only a fragment of its pathway.

- D-Galactarate [extracellular space] + H+ [extracellular space] <-> D-Galactarate [cytosol] + H+ [cytosol]. D-galactarte transport via proton symport, reversible, encoded by WP_081326907.1.
- D-Glucarate [extracellular space] + H+ [extracellular space] <-> D-Glucarate [cytosol] + H+ [cytosol]. D-glucarate transport via proton symport, reversible, encoded by X636_RS05505 [WP_023873372_1] or WP_081326907.1.
- 3-hydroxycinnamic acid [extracellular space] + H+ [extracellular space] <-> 3-hydroxycinnamic acid [cytosol] + H+ [cytosol]. 3-hydroxycinnamic acid transport via proton symport, reversible, encoded by WP_023597319.1.
- 3-(3-hydroxy-phenyl)propionate [extracellular space] + H+ [extracellular space] <-> 3-(3-hydroxy-phenyl)propionate [cytosol] + H+ [cytosol]. 3-(3-hydroxyphenyl)propionate transport via proton symport, reversible, encoded by WP_023597319.1.

Genes: WP_081326907.1, X636_RS05505, WP_023597319.1